Carnitine metabolism in Streptomyces antioxidans

Class: Amine and polyamine metabolism. Proteins placed by automatic annotation (unreviewed entries).

Member: carnitine 3-dehydrogenase (EC 1.1.1.108). Genes: VT50_0224515 (A0A1V4D0G8)
  carnitine + NAD(+) = 3-dehydrocarnitine + NADH + H(+) [RHEA:19265]
